C5-Branched dibasic acid metabolism - Corynebacterium doosanense
KEGG pathway cdo00660
Organism: Corynebacterium doosanense (Prokaryotes > Bacteria > Actinomycetota > Corynebacterium)
The steps and any description are KEGG's general ones. This genome's genes are matched to them by orthology.
Class: Metabolism > Carbohydrate metabolism

Isoleucine biosynthesis, pyruvate => 2-oxobutanoate (module M00535, partly present)
Step 1: Pyruvate => (R)-2-Methylmalate. Reaction R07399. No gene is listed for this step.
Step 2: (R)-2-Methylmalate <=> 2-Methylmaleate. (R)-2-Methylmalate <=> 2-Methylmaleate + H2O (R03896, EC 4.2.1.35). Catalysed by 3-isopropylmalate/(R)-2-methylmalate dehydratase large subunit: CDOO_06635; 3-isopropylmalate/(R)-2-methylmalate dehydratase small subunit: CDOO_06640.
Step 3: 2-Methylmaleate <=> D-erythro-3-Methylmalate. 2-Methylmaleate + H2O <=> D-erythro-3-Methylmalate (R03898, EC 4.2.1.35). Catalysed by 3-isopropylmalate/(R)-2-methylmalate dehydratase large subunit: CDOO_06635; 3-isopropylmalate/(R)-2-methylmalate dehydratase small subunit: CDOO_06640.
Step 4: D-erythro-3-Methylmalate <=> 2-Oxobutanoate. 2-Oxobutanoate + CO2 + NADH + H+ <=> D-erythro-3-Methylmalate + NAD+ (R00994, EC 1.1.1.85). Catalysed by 3-isopropylmalate dehydrogenase: CDOO_06385.

Further reactions
  Pyruvate => (S)-2-Acetolactate. (S)-2-Acetolactate + CO2 <=> 2 Pyruvate (R00226, EC 2.2.1.6). Catalysed by acetolactate synthase I/II/III large subunit: CDOO_05305, CDOO_06335; acetolactate synthase I/III small subunit: CDOO_06340.
